# Cell cycle organisation > mitosis and meiosis > meiotic recombination > meiotic crossover > RTR Holliday junction dissolution complex > non-catalytic accessory component RMI2

Organism: Quercus lobata
Source: MapMan bin assignment (PLAZA 5.0)

Genes assigned to this bin (1):
- LOC115980106 (recQ-mediated instability-like protein)

Identifier: 13.3.5.5.3.4
Parent bin: Cell cycle organisation > mitosis and meiosis > meiotic recombination > meiotic crossover > RTR Holliday junction dissolution complex
